FMN biosynthesis in Pseudidiomarina gelatinasegens

Class: Cofactor biosynthesis. Proteins placed by automatic annotation (unreviewed entries).

Sub-pathway: FMN from riboflavin (ATP route)
Step 1 of 1: riboflavin kinase (EC 2.7.1.26); FAD synthase (EC 2.7.7.2). Genes: EGC76_01415 (A0A443Z808)
  riboflavin + ATP = FMN + ADP + H(+) [RHEA:14357]
  FMN + ATP + H(+) = FAD + diphosphate [RHEA:17237]
